GABA synthesis

Organism: Bos taurus
Source: Reactome R-BTA-888568; GO: GABA biosynthetic process (GO:0009449)

Inferred computationally, by protein orthology, from the curated human pathway; names of forms and residue numbers follow that pathway's proteins.

References, PMID: 9871412, 12467378, 9777630

Part of: GABA synthesis, release, reuptake and degradation

Steps (the source gives no order):

1. Synthesis of GABA by GAD2
Inputs: L-Glu + H+
Outputs: GABA + CO2
Location: cytosol
Enzyme or catalyst: PXLP-GAD dimers [clathrin-sculpted gamma-aminobutyric acid transport vesicle membrane], glutamate decarboxylase activity (EC 4.1.1.15)
Where:
  L-Glu = L-glutamate(1-)
  GABA = gamma-aminobutyric acid zwitterion
  PXLP-GAD dimers = any of PXLP-K396-GAD2 dimer, PXLP-GAD1:PXLP-GAD2
  PXLP-K396-GAD2 dimer = complex of 2 PXLP-K396-GAD2
  PXLP-K396-GAD2: with N6-pyridoxal phosphate-L-lysine at 396
  PXLP-GAD1:PXLP-GAD2 = complex of PXLP-K396-GAD2, PXLP-K405-GAD1
  PXLP-K405-GAD1: with N6-pyridoxal phosphate-L-lysine at 405
References, PMID: 14691540
Leads on, in another pathway, to: Loading of GABA into clathrin sculpted GABA transport vesicle lumen (in GABA synthesis, release, reuptake and degradation)

2. Synthesis of GABA by GAD1
Inputs: L-Glu + H+
Outputs: GABA + CO2
Location: cytosol
Enzyme or catalyst: PXLP-K405-GAD1 dimer [clathrin-sculpted gamma-aminobutyric acid transport vesicle membrane], glutamate decarboxylase activity (EC 4.1.1.15)
Where:
  PXLP-K405-GAD1 dimer = complex of 2 PXLP-K405-GAD1
References, PMID: 16759710, 17767149

Members (2): GAD1, GAD2